Gut microbiome atlas model msp_1319, a genome-scale metabolic model of unclassified Christensenellaceae-Catabacteriaceae (metagenomic species pangenome msp_1319): subsystems with one or two reactions
The model file names no subsystems; reactions are grouped by the subsystem or pathway that their identifiers have in BiGG, VMH, KEGG or MetaCyc, so a group may be only a fragment of its pathway.

1. Pyrophosphate phosphohydrolase, EC 3.6.1.1
   H2O + PPi => 2 Phosphate + 2 H+  (cytosol)
Subsystem: (aminomethyl)phosphonate degradation

1. pyruvate:NAD+ 2-oxidoreductase (CoA-acetylating), EC 1.2.4.1, 1.8.1.4, 2.3.1.12, 1.2.1.51
   NAD + CoA + Pyruvate => NADH + CO2 + Acetyl-CoA  (cytosol)
Subsystem: pyruvate fermentation to acetate and lactate I

1. Superoxide:superoxide oxidoreductase, EC 1.15.1.1
   2 O2- => O2 + H2O2  (cytosol)
Subsystem: superoxide radicals degradation

1. ATP:D-glucose 6-phosphotransferase, EC 2.7.1.1, 2.7.1.2
   ATP + D-Glucose => ADP + D-glucose-6-phosphate  (cytosol)
2. myo-Inositol:NAD+ 2-oxidoreductase, EC 1.1.1.18
   NADH + H+ + 2-Inosose => NAD + L-Inositol  (cytosol)
Subsystem: Streptomycin biosynthesis

1. L-Alanine racemase, EC 5.1.1.1
   L-Alanine <=> D-Alanine  (cytosol)
2. D-AlanineD-Alanine ligase (ADP-forming), EC 6.3.2.4
   ATP + 2 D-Alanine => ADP + Phosphate + H+ + Ala-Ala  (cytosol)
Subsystem: D-Alanine metabolism

1. (S)-3-Hydroxy-3-methylglutaryl-CoA acetoacetate-lyase, EC 4.1.3.4
   HMG-CoA <=> Acetyl-CoA + Acetoacetate  (cytosol)
2. Succinyl-CoA:3-oxo-acid CoA-transferase, EC 2.8.3.5
   Succinyl-CoA + Acetoacetate <=> Succinate + Acetoacetyl-CoA  (cytosol)
Subsystem: Synthesis and degradation of ketone bodies

1. O-Acetyl-L-homoserine acetate-lyase (adding methanethiol), EC 2.5.1.49, 4.2.99.10
   MTTL + O-Acetyl-L-homoserine => Acetate + L-Methionine + H+  (cytosol)
Subsystem: S-methyl-5-thio-alpha-D-ribose 1-phosphate degradation II

1. L-Tyrosine:2-oxoglutarate aminotransferase, EC 2.6.1.1, 2.6.1.1, 2.6.1.9, 2.6.1.5, 2.6.1.57, 2.6.1.9
   2-Oxoglutarate + L-Tyrosine <=> L-Glutamate + p-hydroxyphenylpyruvate  (cytosol)
Subsystem: Ubiquinone and other terpenoid-quinone biosynthesis

1. Tetrahydrofolate:L-glutamate gamma-ligase (ADP-forming), EC 6.3.2.17
   ATP + L-Glutamate + Tetrahydrofolate => ADP + Phosphate + H+ + THF-L-glutamate  (cytosol)
2. 7,8-dihydropteroate:L-glutamate ligase (ADP-forming), EC 6.3.2.12, 6.3.2.17
   ATP + L-Glutamate + Dihydropteroate => ADP + Phosphate + H+ + Dihydrofolate  (cytosol)
Subsystem: Folate biosynthesis

1. D-Fructose 6-phosphate:D-glyceraldehyde-3-phosphate glycolaldehyde, EC 2.2.1.1
   D-fructose-6-phosphate + Glyceraldehyde3-phosphate <=> D-Xylulose5-phosphate + D-Erythrose4-phosphate  (cytosol)
2. Sedoheptulose 1,7-bisphosphate D-glyceraldehyde-3-phosphate-lyase, EC 4.1.2.13
   Sedoheptulose 1,7-bisphosphate <=> Glycerone-phosphate + D-Erythrose4-phosphate  (cytosol)
Subsystem: Carbon fixation in photosynthetic organisms

1. ATP:carbamate phosphotransferase, EC 2.7.2.2
   ADP + Carbamoylphosphate => ATP + H+ + Carbamate  (cytosol)
Subsystem: Nitrogen metabolism

1. D-Gluconate:NAD+ 5-oxidoreductase, EC 1.1.1.69
   NADH + H+ + 5-Dehydrogluconate => NAD + GLCN  (cytosol)
2. D-Gluconate:NADP+ 5-oxidoreductase, EC 1.1.1.69
   NADPH + H+ + 5-Dehydrogluconate => NADP + GLCN  (cytosol)
Subsystem: L-idonate degradation

1. ATP:Sedoheptulose 7-phosphate 1-phosphotransferase, EC 2.7.1.11
   ATP + Sedoheptulose7-phosphate => ADP + Sedoheptulose 1,7-bisphosphate  (cytosol)
Subsystem: sedoheptulose bisphosphate bypass

1. Retinol:NAD+ oxidoreductase, EC 1.1.1.105, 1.1.1.1
   NADH + H+ + Retinal => NAD + Retinol  (cytosol)
Subsystem: Retinol metabolism

1. 5alpha-pregnane-3,20-dione:NADP+ 5-oxidoreductase, EC 1.3.1.30
   NADPH + H+ + Progesterone => NADP + 5alpha-Pregnane-3,20-dione  (cytosol)
2. 5alpha-Dihydrodeoxycorticosterone:NADP+ 5-oxidoreductase, EC 1.3.1.30
   NADPH + H+ + DOC <=> NADP + Allopregnane-21-ol-3,20-dione  (cytosol)
Subsystem: Steroid hormone biosynthesis

1. L-Aspartate-4-semialdehyde hydro-lyase (adding pyruvate and, EC 4.2.1.52
   Pyruvate + L-Aspartate4-semialdehyde => 2 H2O + H+ + Dihydrodipicolinate  (cytosol)
Subsystem: L-lysine biosynthesis I

1. amygdalin beta-glucosidase, EC 3.2.1.117
   H2O + (R)-Amygdalin => D-Glucose + (R)-Prunasin  (cytosol)
2. (R)-Prunasin beta-D-glucohydrolase, EC 3.2.1.118
   H2O + (R)-Prunasin => D-Glucose + Mandelonitrile  (cytosol)
Subsystem: Cyanoamino acid metabolism

1. 2,4,6/3,5-Pentahydroxycyclohexanone hydro-lyase, EC 4.2.1.44
   2-Inosose => H2O + DKDI  (cytosol)
Subsystem: Inositol phosphate metabolism

1. (R)-Propane-1,2-diol:NAD+ oxidoreductase, EC 1.1.1.77
   NADH + H+ + D-Lactaldehyde => NAD + (R)-1,2-Propanediol  (cytosol)
Subsystem: methylglyoxal degradation VI

1. 6-Carboxyhexanoyl-CoA:L-alanine C-carboxyhexanoyltransferase, EC 2.3.1.47
   L-Alanine + H+ + Pimeloyl-CoA => CoA + CO2 + 8-Amino-7-oxononanoate  (cytosol)
Subsystem: Biotin metabolism

1. 5,10-Methylenetetrahydrofolate:glycine hydroxymethyltransferase, EC 2.1.2.1, 4.1.2.-
   Glycine + 4-Trimethylammoniobutanal <=> 3-Hydroxy-N6,N6,N6-trimethyl-L-lysine  (cytosol)
Subsystem: Lysine degradation

1. Toluene,NADPH:oxogen oxidoreductase (2-hydroxylating), EC 1.14.13.7
   NADPH + O2 + H+ + Toluol => H2O + NADP + o-Cresol  (cytosol)
2. o-Cresol,NADPH:oxogen oxidoreductase (2-hydroxylating), EC 1.14.13.7
   NADPH + O2 + H+ + o-Cresol => H2O + NADP + 3-Methylcatechol  (cytosol)
Subsystem: Toluene degradation

1. ATP:selenide, water phosphotransferase, EC 2.7.9.3
   H2O + ATP + Selenide <=> Phosphate + AMP + 2 H+ + Selenophosphate  (cytosol)
2. Selenomethionine methanethiol-lyase (deaminating), EC 4.4.1.11
   H2O + Selenomethionine <=> NH3 + 2-Oxobutyrate + Methaneselenol  (cytosol)
Subsystem: Selenocompound metabolism

1. O3-Acetyl-L-serine acetate-lyase (adding hydrogen sulfide), EC 2.5.1.47
   O-Acetyl-L-serine + Selenide <=> Acetate + H+ + Selenocysteine  (cytosol)
Subsystem: superpathway of seleno-compound metabolism

1. D-threo-2,4-diaminopentanoate:NADP+ oxidoreductase(phosphorylating), EC 1.2.1.12, 1.4.1.12
   H2O + NADP + 2,4-Diaminopentanoate <=> NADPH + NH3 + H+ + 2-Amino-4-oxopentanoate  (cytosol)
Subsystem: D-Arginine and D-ornithine metabolism

1. 3-Ketolactose galactohydrolase, EC 3.2.1.23
   H2O + 3-Ketolactose => beta-D-Glucose + 3-Keto-beta-D-galactose  (cytosol)
Subsystem: lactose degradation II

1. 3,4-Dihydroxyphenylethyleneglycol:NAD+ oxidoreductase, EC 1.1.1.1
   NADH + H+ + 3,4-Dihydroxymandelaldehyde => NAD + 3,4-Dihydroxyphenylethyleneglycol  (cytosol)
Subsystem: Tyrosine metabolism

1. beta-D-Glucosyl-2-coumarinate glucohydrolase, EC 3.2.1.21
   H2O + beta-D-Glucosyl-2-coumarinate => D-Glucose + 2-Coumarinate  (cytosol)
Subsystem: Phenylpropanoid biosynthesis

1. Chloroacetic acid halidohydrolase, EC 3.8.1.2, 3.8.1.3
   H2O + Chloroacetic acid <=> H+ + Cl- + Glycolate  (cytosol)
Subsystem: Chlorocyclohexane and chlorobenzene degradation

1. 2-Hydroxy-6-oxoocta-2,4,7-trienoate formylhydrolase, EC 3.7.1.9
   H2O + 2-Hydroxy-6-oxoocta-2,4,7-trienoate => H+ + Acrylate + Oxopent-4-enoate  (cytosol)
Subsystem: Styrene degradation

1. rxn03796, EC 2.3.1.16, 2.3.1.-
   CoA + Benzoyl acetyl-CoA => Acetyl-CoA + Benzoyl-CoA  (cytosol)
Subsystem: Ethylbenzene degradation

1. UDP-N-acetyl-D-mannosamine:N-acetyl-beta-D-, EC 2.4.1.187
   UDP-N-acetyl-D-mannosamine + Undecaprenyl diphospho N-acetyl-glucosamine <=> UDP + N-Acetyl-beta-D-mannosaminyl-1,4-N-acetyl-D- glucosaminyldiphosphoundecaprenol  (cytosol)
Subsystem: poly(ribitol phosphate) wall teichoic acid biosynthesis I (B. subtilis)

1. rxn04285, EC 2.6.1.89
   2-Oxoglutarate + dTDP-3-amino-3,6-dideoxy-D-glucose => L-Glutamate + dTDP-3-oxo-6-deoxy-D-glucose  (cytosol)
2. rxn04288, EC 2.6.1.-
   2-Oxoglutarate + dTDP-3-amino-3,4,6-trideoxy-D-glucose => L-Glutamate + dTDP-3-oxo-4,6-dideoxy-D-glucose  (cytosol)
Subsystem: Polyketide sugar unit biosynthesis

1. sedoheptulose-7-phosphate:D-glyceraldehyde-3-phosphate, EC 2.2.1.1
   ribose-5-phosphate + Aminofructose 6-phosphate => Sedoheptulose7-phosphate + Iminoerythrose 4-phosphate  (cytosol)
Subsystem: Biosynthesis of ansamycins

1. rxn04480
   H+ + Pyridoxamine phosphate + dTDP 1-ester with (6R)-5,6-dihydro-4-hydroxy-6-methyl-5-oxo-2H-pyran <=> Pyridoxal phosphate + dTDP-3-amino-2,3,6-trideoxy-D-threo-hexopyranos-4-ulose  (cytosol)
Subsystem: Biosynthesis of vancomycin group antibiotics

1. alcohol:NAD+ oxidoreductase, EC 1.1.1.1
   NADH + H+ + 1-Naphthaldehyde => NAD + 1-Naphthalenemethanol  (cytosol)
2. alcohol:NAD+ oxidoreductase, EC 1.1.1.1
   NADH + H+ + 2-Naphthaldehyde => NAD + (2-Naphthyl)methanol  (cytosol)
Subsystem: Naphthalene degradation

1. Trichloroethanol:NAD+ oxidoreductase, EC 1.1.1.1
   NADH + H+ + Chloral hydrate => H2O + NAD + Trichloroethanol  (cytosol)
Subsystem: Metabolism of xenobiotics by cytochrome P450

1. fatty-acid--CoA ligase (tetradecanoate), EC 6.2.1.3
   ATP + CoA + H+ + Myristic acid => PPi + AMP + Myristoyl-CoA  (cytosol)
Subsystem: long-chain fatty acid activation

1. GDPmannose:dolichyl-phosphate O-beta-D-mannosyltransferase, EC 2.4.1.83
   GDP-mannose + Dolichyl phosphate <=> GDP + Dolichyl phosphate D-mannose  (cytosol)
Subsystem: N-Glycan biosynthesis

1. rxn06663, EC 1.1.1.101
   NADPH + H+ + O-Alkylglycerone phosphate => NADP + 1-Alkyl-sn-glycero-3-phosphate  (cytosol)
2. Acetyl-CoA:1-alkyl-sn-glycero-3-phosphate 2-O-acetyltransferase, EC 2.3.1.51
   Acyl-CoA + 1-Alkyl-sn-glycero-3-phosphate => CoA + 2-Acyl-1-alkyl-sn-glycero-3-phosphate  (cytosol)
Subsystem: Ether lipid metabolism

1. rxn07573, EC 1.1.1.-
   NADPH + H+ + 3-Oxostearoyl-CoA => NADP + 3-Hydroxystearoyl-CoA  (cytosol)
Subsystem: Biosynthesis of unsaturated fatty acids

1. 7-methyl-3-oxo-6-octenoyl-CoA:acetyl-CoA C-acyltransferase, EC 2.3.1.16
   CoA + 7-Methyl-3-oxo-6-octenoyl-CoA => Acetyl-CoA + 5-Methylhex-4-enoyl-CoA  (cytosol)
2. 3-methylcrotonyl-CoA:acetyl-CoA C-acyltransferase, EC 2.3.1.16
   CoA + 5-Methyl-3-oxo-4-hexenoyl-CoA => Acetyl-CoA + Dimethylacryloyl-CoA  (cytosol)
Subsystem: Geraniol degradation

1. enoyl-[acyl-carrier-protein] reductase (NADH) (n-C16:0), EC 1.3.1.9
   NADH + H+ + (2E)-Hexadecenoyl-[acp] => NAD + Palmitoyl-ACP  (cytosol)
Subsystem: superpathway of fatty acid biosynthesis II (plant)

1. enoyl-[acyl-carrier-protein] reductase (NADPH) (n-C16:0), EC 1.3.1.10
   NADPH + H+ + (2E)-Hexadecenoyl-[acp] => NADP + Palmitoyl-ACP  (cytosol)
Subsystem: palmitate biosynthesis I (animals and fungi)

1. ketol-acid reductoisomerase (2-Acetolactate), EC 1.1.1.86
   NADPH + H+ + 2-Aceto-2-hydroxybutanoate => NADP + 2,3-Dihydroxy-3-methylvalerate  (cytosol)
Subsystem: superpathway of branched chain amino acid biosynthesis

1. stearoyl-glycerol-3-phosphate O-acyltransferase, EC 2.3.1.15
   Glycerol-3-phosphate + strcoa => CoA + 1-octadecanoyl-sn-glycerol 3-phosphate  (cytosol)
Subsystem: superpathway of phospholipid biosynthesis I (bacteria)

1. acetyl-CoA:demethylphosphinothricin N-acetyltransferase, EC 2.3.1.-, 2.3.1.183
   Acetyl-CoA + Demethylphosphinothricin <=> CoA + N-Adpt  (cytosol)
Subsystem: Phosphonate and phosphinate metabolism

1. S-sulfanylglutathione:oxygen oxidoreductase, EC 1.13.11.18
   H2O + O2 + S-Sulfanylglutathione => GSH + Sulfite  (cytosol)
Subsystem: sulfide oxidation III (persulfide dioxygenase)

1. trans-3-Chloro-2-propene-1-ol:NAD+ oxidoreductase, EC 1.1.1.1
   NAD + trans-3-Chloro-2-propene-1-ol <=> NADH + H+ + 3-Chloroallyl aldehyde  (cytosol)
2. cis-3-Chloro-2-propene-1-ol:NAD+ oxidoreductase, EC 1.1.1.1
   NAD + cis-3-Chloro-2-propene-1-ol <=> NADH + H+ + cis-3-Chloroallyl aldehyde  (cytosol)
Subsystem: Chloroalkane and chloroalkene degradation

1. ATP synthase (four protons for one ATP) (periplasm), EC 3.6.3.14, 7.1.2.2
   ADP [cytosol] + Phosphate [cytosol] + 4 H+ [extracellularC] => H2O [cytosol] + ATP [cytosol] + 3 H+ [cytosol]
Subsystem: ATP biosynthesis

1. 4-Methyl-2-oxopentanoate:NAD+ oxidoreductase, EC 1.2.1.25
   ADP + Phosphate + Isovaleryl-CoA => ATP + CoA + Isovaleric acid  (cytosol)
Subsystem: L-leucine degradation I